D-ribose degradation in Pseudofrankia inefficax

Class: Carbohydrate metabolism. Proteins placed by automatic annotation (unreviewed entries).

Sub-pathway: D-ribose 5-phosphate from beta-D-ribopyranose
Step 2 of 2: ribokinase (EC 2.7.1.15). Genes: rbsK (FraEuI1c_5209, E3J6X7)
  D-ribose + ATP = D-ribose 5-phosphate + ADP + H(+) [RHEA:13697]
